Organism: Pan paniscus
Source: Rat Genome Database Pathway Ontology annotations
Evidence codes: ISO sequence orthology

Genes annotated directly (2):
- BST1 (bone marrow stromal cell antigen 1): ISO PMID:23576305
- CD38 (CD38 molecule): ISO PMID:23576305

Pathway: ADP-ribosylation pathway, cyclic ribosylation
Cyclic ADP-ribosylation leads to the formation of second messengers with important roles in calcium signaling.
Identifier: PW:0002583
Parent terms: is a nicotinamide adenine nucleotide utilization pathway
